Diterpenoid biosynthesis in Aspergillus oryzae
Subsystem of panAsp_v2_187_50_1385 (panAsp-GEM), a genome-scale metabolic model of Aspergillus oryzae. It holds 3 reactions and 1 gene.

reaction | equation | compartment | EC | gene rule | PMID
ent-kaur-16-ene,[reduced NADPH---hemoprotein reductase]:oxygen oxidoreductase (hydroxylating) | oxygen + [Reduced NADPH---hemoprotein reductase] + ent-Kaurene <=> H2O + [Oxidized NADPH---hemoprotein reductase] + Kaur-16-en-18-ol | cytoplasm | 1.14.14.86 | cluster_7263 | -
ent-Kaur-16-ene,[reduced NADPH---hemoprotein reductase]:oxygen oxidoreductase (hydroxylating) | oxygen + [Reduced NADPH---hemoprotein reductase] + Kaur-16-en-18-ol <=> 2 H2O + [Oxidized NADPH---hemoprotein reductase] + Kaur-16-en-18-al | cytoplasm | 1.14.14.86 | cluster_7263 | -
ent-Kaur-16-ene,[reduced NADPH---hemoprotein reductase]:oxygen oxidoreductase (hydroxylating) | oxygen + [Reduced NADPH---hemoprotein reductase] + Kaur-16-en-18-al <=> H2O + [Oxidized NADPH---hemoprotein reductase] + Kaur-16-en-18-oic acid | cytoplasm | 1.14.14.86 | cluster_7263 | -